Pathway: Caprolactam degradation - Pectobacterium actinidiae
KEGG pathway pacb00930
Organism: Pectobacterium actinidiae (Prokaryotes > Bacteria > Enterobacteria > Pectobacterium)
The steps and any description are KEGG's general ones. This genome's genes are matched to them by orthology.
Class: Metabolism > Xenobiotics biodegradation and metabolism

## Reactions
  5-Carboxy-2-pentenoyl-CoA => (3S)-3-Hydroxyadipyl-CoA. 5-Carboxy-2-pentenoyl-CoA + H2O <=> (3S)-3-Hydroxyadipyl-CoA (R06942, EC 4.2.1.17). Catalysed by 3-hydroxyacyl-CoA dehydrogenase / enoyl-CoA hydratase / 3-hydroxybutyryl-CoA epimerase: fadJ (M9782_16720); 3-hydroxyacyl-CoA dehydrogenase / enoyl-CoA hydratase / 3-hydroxybutyryl-CoA epimerase / enoyl-CoA isomerase: fadB (M9782_03240).
  (3S)-3-Hydroxyadipyl-CoA => 3-Oxoadipyl-CoA. (3S)-3-Hydroxyadipyl-CoA + NAD+ <=> 3-Oxoadipyl-CoA + NADH + H+ (R06941, EC 1.1.1.35). Catalysed by 3-hydroxyacyl-CoA dehydrogenase / enoyl-CoA hydratase / 3-hydroxybutyryl-CoA epimerase: fadJ; 3-hydroxyacyl-CoA dehydrogenase / enoyl-CoA hydratase / 3-hydroxybutyryl-CoA epimerase / enoyl-CoA isomerase: fadB.
